Organism: Haliangium ochraceum DSM 14365. Proteins placed by automatic annotation (unreviewed entries).

Sub-pathway: (R)-lactate from methylglyoxal
Step 1 of 2: lactoylglutathione lyase (EC 4.4.1.5). Genes: Hoch_6549 (D0LRM5)
  (R)-S-lactoylglutathione = methylglyoxal + glutathione [RHEA:19069]
Step 2 of 2: hydroxyacylglutathione hydrolase (EC 3.1.2.6). Genes: gloB (Hoch_5360, D0LYH8)
  an S-(2-hydroxyacyl)glutathione + H2O = a 2-hydroxy carboxylate + glutathione + H(+) [RHEA:21864]

Pathway: methylglyoxal degradation (secondary metabolite metabolism) in Haliangium ochraceum DSM 14365.
